Organism: Cavenderia fasciculata. Proteins placed by automatic annotation (unreviewed entries).

Sub-pathway: AMP from adenosine
Step 1 of 1: adenosine kinase (EC 2.7.1.20). Genes: adk (DFA_01791, F4PUU3)
  adenosine + ATP = AMP + ADP + H(+) [RHEA:20824]

Pathway: AMP biosynthesis via salvage pathway (purine metabolism) in Cavenderia fasciculata.
